MapMan bin: RNA biosynthesis > RNA polymerase II-dependent transcription > transcription initiation > TFIIf basal transcription factor heterodimer > subunit beta
Species: Lactuca sativa
Database: MapMan bin assignment (PLAZA 5.0)
Identifier: 15.3.3.4.2
Parent bin: RNA biosynthesis > RNA polymerase II-dependent transcription > transcription initiation > TFIIf basal transcription factor heterodimer

Genes assigned to this bin (2):
- Lsat_1_v5_gn_1_16480
- Lsat_1_v5_gn_8_20061
